Organism: Pseudomonas thivervalensis. Proteins placed by automatic annotation (unreviewed entries).

Sub-pathway: thiamine phosphate from 4-amino-2-methyl-5-diphosphomethylpyrimidine and 4-methyl-5-(2-phosphoethyl)-thiazole
Step 1 of 1: thiamine phosphate synthase (EC 2.5.1.3). Genes: thiE (CEQ51_24345, A0A176NMP4)
  4-methyl-5-(2-phosphooxyethyl)-thiazole + 4-amino-2-methyl-5-(diphosphooxymethyl)pyrimidine + H(+) = thiamine phosphate + diphosphate [RHEA:22328]
  2-(2-carboxy-4-methylthiazol-5-yl)ethyl phosphate + 4-amino-2-methyl-5-(diphosphooxymethyl)pyrimidine + 2 H(+) = thiamine phosphate + CO2 + diphosphate [RHEA:47848]
  2-[(2R,5Z)-2-carboxy-4-methylthiazol-5(2H)-ylidene]ethyl phosphate + 4-amino-2-methyl-5-(diphosphooxymethyl)pyrimidine + 2 H(+) = thiamine phosphate + CO2 + diphosphate [RHEA:47844]

Sub-pathway: thiamine diphosphate from thiamine phosphate
Step 1 of 1: thiamine-phosphate kinase (EC 2.7.4.16). Genes: thiL (CEQ51_25120, A0A2Z4ZH60)
  thiamine phosphate + ATP = thiamine diphosphate + ADP [RHEA:15913]

Not placed at a step:
Member: tRNA uracil 4-sulfurtransferase (EC 2.8.1.4). Genes: thiI (CEQ51_18375, A0A2Z4ZDK8)
  [ThiI sulfur-carrier protein]-S-sulfanyl-L-cysteine + a uridine in tRNA + 2 reduced [2Fe-2S]-[ferredoxin] + ATP + H(+) = [ThiI sulfur-carrier protein]-L-cysteine + a 4-thiouridine in tRNA + 2 oxidized [2Fe-2S]-[ferredoxin] + AMP + diphosphate [RHEA:24176]
  [ThiS sulfur-carrier protein]-C-terminal Gly-Gly-AMP + S-sulfanyl-L-cysteinyl-[cysteine desulfurase] + AH2 = [ThiS sulfur-carrier protein]-C-terminal-Gly-aminoethanethioate + L-cysteinyl-[cysteine desulfurase] + A + AMP + 2 H(+) [RHEA:43340]
Member: phosphomethylpyrimidine synthase (EC 4.1.99.17). Genes: thiC (CEQ51_17585, A0A176NNQ3)
  5-amino-1-(5-phospho-beta-D-ribosyl)imidazole + S-adenosyl-L-methionine = 4-amino-2-methyl-5-(phosphooxymethyl)pyrimidine + CO + 5'-deoxyadenosine + formate + L-methionine + 3 H(+) [RHEA:24840]
Member: thiazole synthase (EC 2.8.1.10). Genes: thiG (CEQ51_26675, A0A176NL32)
  [ThiS sulfur-carrier protein]-C-terminal-Gly-aminoethanethioate + 2-iminoacetate + 1-deoxy-D-xylulose 5-phosphate = [ThiS sulfur-carrier protein]-C-terminal Gly-Gly + 2-[(2R,5Z)-2-carboxy-4-methylthiazol-5(2H)-ylidene]ethyl phosphate + 2 H2O + H(+) [RHEA:26297]
Other members. Genes: CEQ51_24340 (A0A176NMQ1), thiO (CEQ51_05635, A0A176NQ59)

Pathway: thiamine diphosphate biosynthesis (cofactor biosynthesis) in Pseudomonas thivervalensis.
